Organism: Pseudomonas abyssi. Proteins placed by automatic annotation (unreviewed entries).

Member: UDP-N-acetylglucosamine diphosphorylase (EC 2.7.7.23); glucosamine-1-phosphate N-acetyltransferase (EC 2.3.1.157). Genes: glmU (CNQ84_11160, A0A2A3MHI1), glmU (ASB58_16135, A0A395QZT7)
  N-acetyl-alpha-D-glucosamine 1-phosphate + UTP + H(+) = UDP-N-acetyl-alpha-D-glucosamine + diphosphate [RHEA:13509]
  alpha-D-glucosamine 1-phosphate + acetyl-CoA = N-acetyl-alpha-D-glucosamine 1-phosphate + CoA + H(+) [RHEA:13725]
Member: UDP-3-O-(3-hydroxymyristoyl)glucosamine N-acyltransferase (EC 2.3.1.191). Genes: lpxD (CNQ84_00435, A0A2A3MM77), lpxD (ASB58_11240, A0A395R2V2)
  a UDP-3-O-[(3R)-3-hydroxyacyl]-alpha-D-glucosamine + a (3R)-hydroxyacyl-[ACP] = a UDP-2-N,3-O-bis[(3R)-3-hydroxyacyl]-alpha-D-glucosamine + holo-[ACP] + H(+) [RHEA:53836]
Member: lipid-A-disaccharide synthase (EC 2.4.1.182). Genes: lpxB (CNQ84_00420, A0A2A3MM50), lpxB (ASB58_11225, A0A395R2W5)
  a lipid X + a UDP-2-N,3-O-bis[(3R)-3-hydroxyacyl]-alpha-D-glucosamine = a lipid A disaccharide + UDP + H(+) [RHEA:67828]

Pathway: LPS lipid A biosynthesis (bacterial outer membrane biogenesis) in Pseudomonas abyssi.
